Organism: Cardamine hirsuta
Source: MapMan bin assignment (PLAZA 5.0)

Genes assigned to this bin (1):
- CARHR019850

MapMan bin: External stimuli response > pathogen > defense mechanisms > systemic acquired resistance (SAR) > pipecolic acid metabolism > pipecolate N-hydroxylase (FMO1)
Identifier: 26.9.3.1.5.3
Parent bin: External stimuli response > pathogen > defense mechanisms > systemic acquired resistance (SAR) > pipecolic acid metabolism
